MapMan bin: Protein modification > phosphorylation > bifunctional protein kinase and mRNA endoribonuclease (IRE)
Species: Arabidopsis thaliana
Database: MapMan bin assignment (MapMan store resource 532)
Identifier: 18.4.12
Parent bin: Protein modification > phosphorylation

Genes assigned to this bin (3):
- IRE1-1 (inositol requiring 1-1)
- IRE1A (Endoribonuclease/protein kinase IRE1-like protein)
- AT3G11870 (Endoribonuclease/protein kinase IRE1-like protein)
